Lipoate biosynthesis in Microcella alkaliphila JAM-AC0309

Genome GCF_002355395.1 (Actinomycetota); 3 of 3 orthologous groups present.

- LipA, Lipoate synthase (COG0320; EC 2.8.1.8): CPY97_RS07700 (WP_096421600.1, 329 aa)
- LipB, Lipoate-protein ligase B (COG0321; EC 2.3.1.181): CPY97_RS07695 (WP_096421598.1, 227 aa)
- LplA, Lipoate-protein ligase A (COG0095; EC 6.3.1.20): CPY97_RS01945 (WP_096423277.1, 349 aa)
